A KEGG organism pathway
Organism: Burkholderia mayonis (Prokaryotes > Bacteria > Betaproteobacteria > Burkholderia)
Derived from the reference map by orthology, which does not show that the pathway is active here.

## Reaction sequence 1
1. Chorismate <=> 4-Hydroxybenzoate. 4-Hydroxybenzoate + Pyruvate <=> Chorismate (R01302, EC 4.1.3.40). Catalysed by chorismate lyase: WS70_12315.
2. 4-Hydroxybenzoate + all-trans-Polyprenyl diphosphate => 4-Hydroxy-3-polyprenylbenzoate. all-trans-Polyprenyl diphosphate + 4-Hydroxybenzoate <=> 4-Hydroxy-3-polyprenylbenzoate + Diphosphate (R05000, EC 2.5.1.39). Catalysed by 4-hydroxybenzoate polyprenyltransferase: WS70_03450.
3. 4-Hydroxy-3-polyprenylbenzoate => 2-Polyprenylphenol. 2-Polyprenylphenol + CO2 <=> 4-Hydroxy-3-polyprenylbenzoate (R04985, EC 4.1.1.98). Catalysed by 4-hydroxy-3-polyprenylbenzoate decarboxylase: WS70_13305; flavin prenyltransferase: WS70_02310.
4. 2-Polyprenylphenol => 2-Polyprenyl-6-hydroxyphenol. 2-Polyprenylphenol + NADPH + H+ + Oxygen <=> 2-Polyprenyl-6-hydroxyphenol + NADP+ + H2O (R08768, EC 1.14.13.240). Catalysed by 2-polyprenylphenol 6-hydroxylase: WS70_02400.
5. 2-Polyprenyl-6-hydroxyphenol => 2-Polyprenyl-6-methoxyphenol. 2-Polyprenyl-6-hydroxyphenol + S-Adenosyl-L-methionine <=> 2-Polyprenyl-6-methoxyphenol + S-Adenosyl-L-homocysteine (R08769, EC 2.1.1.222). Catalysed by 2-polyprenyl-6-hydroxyphenyl methylase / 3-demethylubiquinone-9 3-methyltransferase: WS70_12665.
6. 2-Polyprenyl-6-methoxyphenol => 2-Methoxy-6-all-trans-polyprenyl-1,4-benzoquinol. 2-Polyprenyl-6-methoxyphenol + Oxygen <=> 2-Methoxy-6-all-trans-polyprenyl-1,4-benzoquinol + H2O (R12658, EC 1.14.13.-). Catalysed by 2-octaprenyl-6-methoxyphenol hydroxylase: WS70_03275.
7. 2-Methoxy-6-all-trans-polyprenyl-1,4-benzoquinol => 5-Methoxy-2-methyl-3-(all-trans-polyprenyl)benzene-1,4-diol. S-Adenosyl-L-methionine + 2-Methoxy-6-all-trans-polyprenyl-1,4-benzoquinol <=> S-Adenosyl-L-homocysteine + 5-Methoxy-2-methyl-3-(all-trans-polyprenyl)benzene-1,4-diol (R09737, EC 2.1.1.201). Catalysed by demethylmenaquinone methyltransferase / 2-methoxy-6-polyprenyl-1,4-benzoquinol methylase: WS70_14555.
8. 5-Methoxy-2-methyl-3-(all-trans-polyprenyl)benzene-1,4-diol => 3-Demethylubiquinol. 5-Methoxy-2-methyl-3-(all-trans-polyprenyl)benzene-1,4-diol + Reduced acceptor + Oxygen <=> 3-Demethylubiquinol + Acceptor + H2O (R12067, EC 1.14.99.60). Catalysed by 3-demethoxyubiquinol 3-hydroxylase: WS70_02550.
9. 3-Demethylubiquinol => Ubiquinol. S-Adenosyl-L-methionine + 3-Demethylubiquinol <=> S-Adenosyl-L-homocysteine + Ubiquinol (R12657, EC 2.1.1.64). Catalysed by 2-polyprenyl-6-hydroxyphenyl methylase / 3-demethylubiquinone-9 3-methyltransferase: WS70_12665.

## Reaction sequence 2
1. Chorismate <=> 4-Hydroxybenzoate. Reaction R01302 (WS70_12315), as in step 1 of reaction sequence 1.
2. 4-Hydroxybenzoate + all-trans-Polyprenyl diphosphate => 4-Hydroxy-3-polyprenylbenzoate. Reaction R05000 (WS70_03450), as in step 2 of reaction sequence 1.
3. 4-Hydroxy-3-polyprenylbenzoate => 2-Polyprenylphenol. Reaction R04985 (WS70_13305, WS70_02310), as in step 3 of reaction sequence 1.
4. 2-Polyprenylphenol => 2-Polyprenyl-6-hydroxyphenol. 2-Polyprenylphenol + Prephenate + Acceptor <=> 2-Polyprenyl-6-hydroxyphenol + Phenylpyruvate + CO2 + Reduced acceptor (R13439, EC 1.97.1.15). Catalysed by 2-(all-trans-polyprenyl)phenol 6-hydroxylase (prephenate) UbiU: WS70_05915; 2-(all-trans-polyprenyl)phenol 6-hydroxylase (prephenate) UbiV: WS70_05920.
5. 2-Polyprenyl-6-hydroxyphenol => 2-Polyprenyl-6-methoxyphenol. Reaction R08769 (WS70_12665), as in step 5 of reaction sequence 1.
6. 2-Polyprenyl-6-methoxyphenol => 2-Methoxy-6-all-trans-polyprenyl-1,4-benzoquinol. 2-Polyprenyl-6-methoxyphenol + Prephenate + Acceptor <=> 2-Methoxy-6-all-trans-polyprenyl-1,4-benzoquinol + Phenylpyruvate + CO2 + Reduced acceptor (R13440, EC 1.97.1.15). Catalysed by 2-(all-trans-polyprenyl)phenol 6-hydroxylase (prephenate) UbiU: WS70_05915; 2-(all-trans-polyprenyl)phenol 6-hydroxylase (prephenate) UbiV: WS70_05920.
7. 2-Methoxy-6-all-trans-polyprenyl-1,4-benzoquinol => 5-Methoxy-2-methyl-3-(all-trans-polyprenyl)benzene-1,4-diol. Reaction R09737 (WS70_14555), as in step 7 of reaction sequence 1.
8. 5-Methoxy-2-methyl-3-(all-trans-polyprenyl)benzene-1,4-diol => 3-Demethylubiquinol. 5-Methoxy-2-methyl-3-(all-trans-polyprenyl)benzene-1,4-diol + Prephenate + Acceptor <=> 3-Demethylubiquinol + Phenylpyruvate + CO2 + Reduced acceptor (R13441, EC 1.97.1.15). Catalysed by 2-(all-trans-polyprenyl)phenol 6-hydroxylase (prephenate) UbiU: WS70_05915; 2-(all-trans-polyprenyl)phenol 6-hydroxylase (prephenate) UbiV: WS70_05920.
9. 3-Demethylubiquinol => Ubiquinol. Reaction R12657 (WS70_12665), as in step 9 of reaction sequence 1.

## Further reactions
* Chorismate <=> Isochorismate (R01717, EC 5.4.4.2). Catalysed by isochorismate synthase: WS70_01265.
* Demethylmenaquinol => Menaquinol. Demethylmenaquinol + S-Adenosyl-L-methionine <=> Menaquinol + S-Adenosyl-L-homocysteine (R09736, EC 2.1.1.163). Catalysed by demethylmenaquinone methyltransferase / 2-methoxy-6-polyprenyl-1,4-benzoquinol methylase: WS70_14555.
* Phylloquinone => Phylloquinol. Phylloquinone + NADH + H+ <=> Phylloquinol + NAD+ (R03816, EC 1.6.5.2). Catalysed by NAD(P)H dehydrogenase (quinone): WS70_01365, WS70_10040.
* Links 2-Polyprenyl-3-methyl-6-methoxy-1,4-benzoquinone and 2-Polyprenyl-3-methyl-5-hydroxy-6-methoxy-1,4-benzoquinone. 2-Polyprenyl-3-methyl-6-methoxy-1,4-benzoquinone + Reduced acceptor + Oxygen <=> 2-Polyprenyl-3-methyl-5-hydroxy-6-methoxy-1,4-benzoquinone + Acceptor + H2O (R08775, EC 1.14.13.-). Catalysed by 3-demethoxyubiquinol 3-hydroxylase: WS70_02550.
* Menaquinone => Menaquinol. Menaquinone + H+ + NADH <=> Menaquinol + NAD+ (R02964, EC 1.6.5.2). Catalysed by NAD(P)H dehydrogenase (quinone): WS70_01365, WS70_10040.
* 3-(4-Hydroxyphenyl)pyruvate => Homogentisate. 3-(4-Hydroxyphenyl)pyruvate + Oxygen <=> Homogentisate + CO2 (R02521, EC 1.13.11.27). Catalysed by 4-hydroxyphenylpyruvate dioxygenase: WS70_01395, WS70_23420.
* 2-Polyprenyl-6-methoxyphenol + Oxygen <=> 2-Polyprenyl-6-methoxy-1,4-benzoquinone + H2O (R08773, EC 1.14.13.-). Catalysed by 2-octaprenyl-6-methoxyphenol hydroxylase: WS70_03275.
* 2-Polyprenyl-6-methoxy-1,4-benzoquinone + S-Adenosyl-L-methionine <=> 2-Polyprenyl-3-methyl-6-methoxy-1,4-benzoquinone + S-Adenosyl-L-homocysteine (R08774). Catalysed by demethylmenaquinone methyltransferase / 2-methoxy-6-polyprenyl-1,4-benzoquinol methylase: WS70_14555.

## Other genes on the map
* WS70_05925: sterol-binding protein [K24843]

Name of this pathway: Ubiquinone and other terpenoid-quinone biosynthesis - Burkholderia mayonis
KEGG pathway buu00130
Class: Metabolism > Metabolism of cofactors and vitamins

## Modules complete in this genome
* Ubiquinone biosynthesis, prokaryotes, chorismate (+ polyprenyl-PP) => ubiquinol (M00117)
* Ubiquinone biosynthesis, O2-independent, prokaryotes, chorismate (+ polyprenyl-PP) => ubiquinol (M00989)
